EMBL GEMs Algoriphagus hitonicola DSM 19315: TCA cycle
Organism: Algoriphagus hitonicola DSM 19315
3 reactions and 5 genes.
The model file names no subsystems; reactions are grouped by the subsystem or pathway that their identifiers have in BiGG, VMH, KEGG or MetaCyc, so a group may be only a fragment of its pathway.

- ATP + Bicarbonate + Pyruvate => ADP + H+ + Oxaloacetate + Phosphate in the cytosol. Pyruvate carboxylase (EC 6.4.1.1), encoded by WP_092789897.1 or WP_092791593.1.
- NAD+ + Dihydrolipoamide => H+ + NADH + Lipoamide in the cytosol. Pyruvate dehydrogenase (dihydrolipoamide dehydrogenase) reversible (EC 1.8.1.4), encoded by WP_092791985.1 or WP_092794562.1.
- 2-Oxoglutarate + H+ + Lipoamide <=> CO2 + S Succinyldihydrolipoamide in the cytosol. Oxoglutarate dehydrogenase (lipoamide) (EC 1.2.4.2), encoded by WP_092791981.1.

Genes: WP_092791981.1, WP_092789897.1, WP_092791593.1, WP_092791985.1, WP_092794562.1